Glutathione metabolism - Paracrocinitomix mangrovi
KEGG pathway crm00480
Organism: Paracrocinitomix mangrovi (Prokaryotes > Bacteria > Bacteroidota > Paracrocinitomix)
Projected from a reference pathway through KEGG orthologs, so not all of it need apply to this organism.
Class: Metabolism > Metabolism of other amino acids

Reactions:
  gamma-L-Glutamyl-L-cysteine => Glutathione. ATP + gamma-L-Glutamyl-L-cysteine + Glycine <=> ADP + Orthophosphate + Glutathione (R00497, EC 6.3.2.3). Catalysed by glutathione synthase: gshB (K6119_06695).
  Glutathione => Glutathione disulfide. Hydrogen peroxide + 2 Glutathione <=> Glutathione disulfide + 2 H2O (R00274, EC 1.11.1.9). Catalysed by glutathione peroxidase: K6119_11460, K6119_12285.
  Cys-Gly => Glycine + L-Cysteine. Cys-Gly + H2O <=> L-Cysteine + Glycine (R00899, EC 3.4.11.1, 3.4.13.-). Catalysed by leucyl aminopeptidase: K6119_14020; dipeptidase D: K6119_02705.
  R-S-Cysteinylglycine => S-Substituted L-cysteine + Glycine. R-S-Cysteinylglycine + H2O <=> S-Substituted L-cysteine + Glycine (R04951, EC 3.4.11.1, 3.4.13.-). Catalysed by leucyl aminopeptidase: K6119_14020; dipeptidase D: K6119_02705.
  NADP+ => NADPH. Isocitrate + NADP+ <=> 2-Oxoglutarate + CO2 + NADPH + H+ (R00267, EC 1.1.1.42). Catalysed by isocitrate dehydrogenase: K6119_08440.

Compounds on the reference map, across all species:
NADPH; NADP+; Acetyl-CoA; L-Glutamate; Glycine; Glutathione; Ascorbate; L-Ornithine; L-Cysteine; Glutathione disulfide; Putrescine; L-Amino acid; Spermidine; gamma-L-Glutamyl-L-cysteine; Spermine; RX; Cys-Gly; Cadaverine; 5-Oxoproline; Trypanothione; R-S-Glutathione; Trypanothione disulfide; Bis-gamma-glutamylcystine; (5-L-Glutamyl)-L-amino acid; Dehydroascorbate; S-Substituted L-cysteine; S-Substituted N-acetyl-L-cysteine; R-S-Cysteinylglycine; Glutathionylspermidine; Glutathionylspermine; Bis(glutathionyl)spermine; Bis(glutathionyl)spermine disulfide; Aminopropylcadaverine; Glutathionylaminopropylcadaverine; Homotrypanothione; Homotrypanothione disulfide; Tryparedoxin; Tryparedoxin disulfide

Related pathways:
  Arginine biosynthesis; Alanine, aspartate and glutamate metabolism; Cysteine and methionine metabolism; Taurine and hypotaurine metabolism; Cyanoamino acid metabolism
